RNA processing > RNA surveillance > mRNA deadenylation-dependent decay > mRNA deadenylation > CCR4-NOT complex > component NOT2
Populus trichocarpa, MapMan bin assignment (PLAZA 5.0)

Identifier: 16.4.2.1.2.4
Parent bin: RNA processing > RNA surveillance > mRNA deadenylation-dependent decay > mRNA deadenylation > CCR4-NOT complex

Genes assigned to this bin (2):
- LOC18095311 (probable NOT transcription complex subunit VIP2)
- LOC18107269 (probable NOT transcription complex subunit VIP2)
